CDP-diacylglycerol biosynthesis in Caballeronia calidae

Class: Phospholipid metabolism. Proteins placed by automatic annotation (unreviewed entries).

Sub-pathway: CDP-diacylglycerol from sn-glycerol 3-phosphate
Step 3 of 3: phosphatidate cytidylyltransferase (EC 2.7.7.41). Genes: AWB78_06755 (A0A158EAU6)
  a 1,2-diacyl-sn-glycero-3-phosphate + CTP + H(+) = a CDP-1,2-diacyl-sn-glycerol + diphosphate [RHEA:16229]
